EMBL GEMs Flavihumibacter petaseus NBRC 106054: Exchange and demand reactions
Organism: Flavihumibacter petaseus NBRC 106054
159 reactions.

Boundary reactions, extracellular space, both ways: (S)-Propane-1,2-diol; D-Glucose; H2O; 1,4-alpha-D-glucan; H+; 2-Phosphoglycolate; L-Leucine; L-alanine-D-glutamate-meso-2,6-diaminoheptanedioate; 4-Hydroxybenzaldehyde; 4-Hydroxy-benzyl alcohol; 4-Hydroxybenzoate; Chloride; 5-Dehydro-D-gluconate; L-Arabinose; L Arabinitol; Acetaldehyde; Acetate; 4-Amino-4-deoxy-L-arabinose modified core oligosaccharide lipid A; Phosphate; R Acetoin; Adenosine; Ammonium; 2-Oxoglutarate; L-Malate; D-Alanyl-D-alanine; L-Asparagine; L-Glutamine; L-Arginine; Cys-Gly; Maltose; Amylose (n=300 repeat units, alpha-1,4-glc); N-Acetyl-D-glucosamine(anhydrous)N-Acetylmuramic acid; D Arabinose; Fe3+; Ornithine; L-Aspartate; Arsenite; Arsenate; Potassium; L-Proline; Cellobiose; Methanol; Butanol; Butanesulfonate; Butyrate (n-C4:0); Benzaldehyde; Benzoate; Calcium; Choline sulfate; Citrate; Magnesium; Mn2+; Co2+; Zinc; Succinate; Formate; CO2; Cu2+; Cu+; O2; L-Glutamate; Cytidine; Diacetyl; Deoxyadenosine; Deoxycytidine; Deoxyuridine; Phosphoethanolamine KDO(2)-lipid (A); D-Galacturonate; Ethanolamine; Ethanesulfonate; Ethanol; H2; Fe2+; Enterochelin; Fe-enterobactin; L-Fucose; Fumarate; D-Glucose 1-phosphate; Alpha-D-Galactose 1-phosphate; D-Galactose; Reduced glutathione; D-Gluconate; D Gluconate; D-Glucuronate; Beta-1,3/1,4-glucan (Barley, n=6, Glc beta1->3,4 Glc); Beta-1,3/1,4-glucan (Barley, n=4, Glc beta1->3,4 Glc); D-Glyceraldehyde; Glycine betaine; Glycogen (n=1500 repeat units) (glc alpha 1,4/6 glc); Glycerol; 4-Amino-4-deoxy-L-arabinose modified core oligosaccharide lipid A (G. metallireducens, variant 2); Oxidized glutathione; Hydrogen peroxide; Guanine; Hydrogen sulfide; 4-Hydroxyphenylacetate; Hypoxanthine; L-Idonate; L-Isoleucine; Indole; Myo-Inositol; Isethionic acid; KDO(2)-lipid IV(A); Alpha L Arabinan; Lactose; L-Lactate; Laminaribiose; Laminarin (n=30 repeat units, beta -1,3 glc); L-Lyxose; Maltoheptaose; Mannotetraose; Melibiose; Undecaprenyl diphosphate; Methanesulfonate; NMN; Nitrite; N Ribosylnicotinamide C11H15N2O5; Nitrate; Nitric oxide; Uridine; (O16 antigen)x4 core oligosaccharide lipid A; Phenylacetic acid; Propionate (n-C3:0); Putrescine; Pyridoxine; Pyruvate; Sulfate; Urate; L-Valine; Raffinose; Ribitol; Spermidine; Urea; L-Rhamnose; Salmochelin-S4-Fe-III; Salmochelin-S4; Shikimate; Sulfite; Sulfur; Sulfoacetate; D-tartrate; Thiamin; Thymidine; Trimethylamine; Trimethylamine N-oxide; Toluene; Trehalose; Thiosulfate; Undecaprenyl phosphate; Xylan (12 backbone units, 3 glcur side chain).

Boundary reactions, extracellular space, both ways: Xylan (4 backbone units, 1 glcur side chain); Xylan (8 backbone units, 2 glcur side chain); Xylotriose; D-Xylose; Xylobiose.

Boundary reactions, cytosol, leaves the system: 5'-deoxyribose; Heme O; Lipoate (protein bound); Siroheme.